L-arabinose degradation via L-ribulose in Maribacter aurantiacus

Class: Carbohydrate degradation. Proteins placed by automatic annotation (unreviewed entries).

Sub-pathway: D-xylulose 5-phosphate from L-arabinose (bacterial route)
Step 1 of 3: L-arabinose isomerase (EC 5.3.1.4). Genes: araA (FEK29_05830, A0A5R8MA79)
  beta-L-arabinopyranose = L-ribulose [RHEA:14821]
